LOC104804048 targets
Tarenaya hassleriana, PlantRegMap

Product: NAC domain-containing protein 73
Method: promoter motif matches that lie in conserved elements or pass the FunTFBS conservation filter

Targets with a functional binding site (FunTFBS) (26):
LOC104821046, LOC104810751, LOC104809215, LOC104816313, LOC104811521, LOC104803108, LOC104798746, LOC104826663, LOC104798998, LOC104816314, LOC104820064, LOC104810126, LOC104798858, LOC104803591, LOC104825335, LOC104816801, LOC104814420, LOC104809645, TRNAS-UGA, LOC104805326, LOC104824553, LOC104806464, LOC104804065, LOC104811739, LOC104817469,
LOC104816210

Targets with a motif in a conserved element (158):
LOC104825926, LOC104803099, LOC104816180, LOC104809380, LOC104816263, LOC104816630, TRNAE-CUC, LOC104803891, LOC104799424, LOC104817673, LOC104826187, LOC104815884, LOC104825629, LOC104803637, LOC104804398, LOC104827468, LOC104806258, LOC104825927, LOC104826174, LOC104827275, LOC104816202, LOC104817385, LOC104802698, LOC104799290, LOC104802202,
LOC104813076, LOC104823271, LOC104814009, LOC104825451, LOC104802263, LOC104812905, LOC104822376, LOC104818594, LOC104811616, LOC104813371, LOC104816546, LOC104807991, LOC104810441, LOC104816099, LOC104803428, LOC104818000, LOC104809212, LOC104803387, LOC104802137, LOC104817906, LOC104825487, LOC104805059, LOC104822719, LOC104822322, LOC104812188,
LOC104810443, LOC104798640, LOC104802733, LOC104815597, LOC104799397, LOC104814991, LOC104815299, LOC104818443, LOC104814868, LOC104818504, LOC104803588, LOC104827228, LOC104801033, LOC104798420, LOC104809538, LOC104804713, LOC104802085, LOC104822735, LOC104815095, TRNAF-GAA, LOC104803830, LOC104820078, LOC104804538, LOC104809780, LOC104802471,
LOC104810442, LOC104812389, LOC104804537, LOC104805984, LOC104801930, LOC104813541, LOC104813143, LOC104810376, TRNAK-CUU, LOC104811090, LOC104817432, LOC104805810, LOC104818593, LOC104815948, LOC104827692, LOC104808078, LOC104819956, LOC104819372, LOC104800274, LOC104798633, LOC104816205, LOC104806482, LOC104816805, LOC104814297, LOC104822395,
LOC104816355, LOC104814298, LOC104825712, LOC104819812, LOC104820022, LOC104826918, LOC104799912, LOC104800043, LOC104810857, LOC104821705, LOC104804305, LOC104806295, LOC104827524, LOC104821086, LOC104825537, LOC104827482, LOC104821008, LOC104801159, LOC104806920, LOC104820854, LOC104806256, LOC104800232, LOC104816356, LOC104805138, LOC104822684,
LOC104823923, LOC104810996, LOC104815617, LOC104812459, LOC104802977, LOC104824336, LOC104825865, LOC104818697, LOC104805556, LOC104810030, LOC104807802, LOC104818832, LOC104826915, LOC104820021, LOC104799911, LOC104819632, LOC104822377, LOC104818228, LOC104799364, LOC104804081, LOC104805707, LOC104825930, LOC104820609, LOC104801181, LOC104806298,
LOC104823529, LOC104802969, LOC104815978, LOC104822318, LOC104812260, LOC104813538, LOC104817681, LOC104814398
